Pyridoxal 5'-phosphate salvage in Prochlorothrix hollandica PCC 9006 = CALU 1027

Class: Cofactor metabolism. Proteins placed by automatic annotation (unreviewed entries).

Sub-pathway: pyridoxal 5'-phosphate from pyridoxine 5'-phosphate
Step 1 of 1: pyridoxal 5'-phosphate synthase (EC 1.4.3.5). Genes: pdxH (PROH_07790, A0A0M2PYK3)
  pyridoxine 5'-phosphate + O2 = pyridoxal 5'-phosphate + H2O2 [RHEA:15149]
  pyridoxamine 5'-phosphate + O2 + H2O = pyridoxal 5'-phosphate + H2O2 + NH4(+) [RHEA:15817]
